Hypericibacter-adhaerens (paromita98/RECONSTRUCTION-OF-GENOME-SCALE-METABOLIC-MODEL): preQ0 biosynthesis
Organism: Hypericibacter adhaerens
5 reactions and 1 gene.

- H2O + GTP -> 2 H+ + Formate + 7,8-Dihydroneopterin 3'-triphosphate in the cytosol. GTP 7,8-8,9-dihydrolase (EC 3.5.4.16), encoded by NZ_CP042582_1_687850_687293.
- H2O + Formamidopyrimidine nucleoside triphosphate <-> H+ + Formate + 2,5-Diaminopyrimidine nucleoside triphosphate in the cytosol. formamidopyrimidine nucleoside triphosphate amidohydrolase (EC 3.5.4.16), encoded by NZ_CP042582_1_687850_687293.
- 2,5-Diaminopyrimidine nucleoside triphosphate <-> 2,5-Diamino-6-(5'-triphosphoryl-3',4'-trihydroxy-2'-oxopentyl)- amino-4-oxopyrimidine in the cytosol. 2,5-Diaminopyrimidine nucleoside triphosphate mutase (EC 3.5.4.16), encoded by NZ_CP042582_1_687850_687293.
- 2,5-Diamino-6-(5'-triphosphoryl-3',4'-trihydroxy-2'-oxopentyl)- amino-4-oxopyrimidine -> H2O + 7,8-Dihydroneopterin 3'-triphosphate in the cytosol. 2-Amino-4-hydroxy-6-(erythro-1,2,3-trihydroxypropyl) dihydropteridine triphosphate hydrolase (EC 3.5.4.16), encoded by NZ_CP042582_1_687850_687293.
- H2O + GTP -> H+ + Formamidopyrimidine nucleoside triphosphate in the cytosol. GTP 8,9-hydrolase (EC 3.5.4.16), encoded by NZ_CP042582_1_687850_687293.